Organism: Mesohalobacter halotolerans. Proteins placed by automatic annotation (unreviewed entries).

Member: 3-deoxy-8-phosphooctulonate synthase (EC 2.5.1.55). Genes: FCN74_08005 (A0A4U5TPP7)
  D-arabinose 5-phosphate + phosphoenolpyruvate + H2O = 3-deoxy-alpha-D-manno-2-octulosonate-8-phosphate + phosphate [RHEA:14053]

Pathway: lipopolysaccharide biosynthesis (bacterial outer membrane biogenesis) in Mesohalobacter halotolerans.
